LPERR04G07940 targets (part 3 of 4)
Leersia perrieri, PlantRegMap

Method: promoter scan with the factor's binding motif, no further support

Genes with the motif in their promoter, continued:
LPERR08G19120, LPERR01G31440, LPERR10G13390, LPERR03G28830, LPERR09G08200, LPERR01G11400, LPERR10G14720, LPERR03G27270, LPERR08G16840, LPERR12G02620, LPERR08G20210, LPERR05G22760, LPERR07G21460, LPERR06G10330, LPERR12G05830, LPERR08G00090, LPERR07G17990, LPERR03G04550, LPERR11G05950, LPERR04G05690, LPERR05G06460, LPERR08G14430, LPERR04G25810, LPERR02G07980, LPERR08G11270,
EPlLPEG00000000258, LPERR05G02900, LPERR01G04680, LPERR11G03710, LPERR10G15310, LPERR01G18380, LPERR06G04020, LPERR05G20380, LPERR10G02700, LPERR09G02320, LPERR06G23770, LPERR04G04030, LPERR01G16860, LPERR02G05930, LPERR08G12270, LPERR07G03100, LPERR02G10750, LPERR04G17870, LPERR09G15400, LPERR08G07990, LPERR02G18500, LPERR10G14610, LPERR02G09440, LPERR04G23280, LPERR07G08270,
LPERR06G17480, LPERR01G21050, LPERR05G06150, LPERR03G15670, LPERR02G18780, LPERR07G12380, LPERR08G12210, LPERR07G06090, LPERR03G27570, LPERR03G31500, LPERR11G13940, LPERR05G08690, LPERR02G29430, LPERR01G17760, LPERR05G07950, LPERR12G03430, LPERR08G12040, LPERR04G07440, LPERR01G05590, LPERR03G27300, LPERR03G14970, LPERR04G10470, LPERR01G01730, LPERR08G06760, LPERR08G13230,
LPERR05G21880, LPERR02G05580, LPERR03G21710, LPERR01G08700, LPERR05G22560, LPERR05G18840, LPERR11G12440, LPERR06G00530, LPERR11G11470, LPERR02G09230, LPERR02G13330, LPERR07G00630, LPERR11G15500, LPERR02G00260, LPERR03G14040, LPERR01G23210, LPERR09G12610, LPERR12G03230, LPERR03G13200, LPERR02G16380, LPERR01G27060, LPERR03G05690, LPERR04G03860, LPERR11G02570, LPERR09G10600,
LPERR11G02420, LPERR06G11300, LPERR02G09330, LPERR02G02900, LPERR10G12840, LPERR08G04350, LPERR02G01340, LPERR08G01710, LPERR02G15510, LPERR12G03360, LPERR11G11350, LPERR02G23400, LPERR01G23530, LPERR08G03250, LPERR08G06130, LPERR02G10530, LPERR11G02970, LPERR10G11310, LPERR11G00720, LPERR04G06500, LPERR05G22810, LPERR03G19120, LPERR11G05780, LPERR09G16470, LPERR04G15920,
LPERR11G13550, LPERR01G37260, LPERR10G13440, LPERR02G23680, LPERR10G01830, LPERR12G16010, LPERR01G05680, LPERR05G15840, LPERR08G17020, LPERR01G01500, LPERR07G15880, LPERR01G06440, LPERR09G06650, LPERR07G03900, LPERR12G12770, LPERR01G19590, LPERR08G08120, LPERR01G13860, LPERR01G08440, LPERR01G09020, LPERR11G00520, LPERR03G23930, LPERR08G18650, LPERR06G11610, LPERR07G12150,
LPERR07G09040, LPERR05G10430, LPERR11G07870, LPERR06G18720, LPERR04G13390, LPERR11G07960, LPERR07G09510, LPERR02G31050, LPERR07G04310, LPERR12G14830, LPERR06G12070, LPERR01G08820, LPERR11G13010, LPERR04G04920, LPERR11G18470, LPERR05G20500, LPERR10G05870, LPERR01G05520, LPERR02G04790, LPERR09G11540, LPERR01G19250, LPERR05G06980, LPERR10G13730, LPERR03G35500, LPERR03G31670,
LPERR05G22260, LPERR05G20430, LPERR08G11790, LPERR04G10170, LPERR02G06960, LPERR03G18880, LPERR10G12200, LPERR12G04430, LPERR04G02630, LPERR10G03290, LPERR10G08500, LPERR08G07750, LPERR05G20620, LPERR11G04620, LPERR08G08980, LPERR02G12640, LPERR11G17290, LPERR09G10780, LPERR03G06440, LPERR04G10060, LPERR03G21850, LPERR11G04050, LPERR09G10030, LPERR06G15410, LPERR07G06790,
LPERR11G06270, LPERR04G04530, LPERR11G07060, LPERR05G20570, EPlLPEG00000001612, LPERR01G10960, LPERR08G04720, LPERR07G06760, LPERR10G00530, LPERR04G23040, LPERR01G01690, LPERR03G15780, LPERR08G08300, LPERR02G27020, LPERR01G37390, LPERR10G13410, LPERR01G32670, LPERR11G16990, LPERR10G11190, LPERR01G09800, LPERR03G15800, LPERR09G01660, LPERR03G05650, LPERR07G08080, LPERR07G02970,
LPERR05G11220, LPERR07G19850, LPERR03G02260, LPERR02G02460, EPlLPEG00000001727, LPERR12G11940, LPERR04G08560, LPERR01G10280, LPERR10G10650, LPERR02G15730, LPERR04G24430, LPERR10G11100, LPERR06G11170, LPERR04G14940, LPERR10G00190, LPERR02G00280, LPERR01G06300, LPERR06G03470, LPERR09G12970, LPERR04G07850, LPERR08G03350, LPERR06G03080, LPERR05G23740, LPERR10G13420, LPERR10G04220,
LPERR07G00620, LPERR07G02290, LPERR07G11890, LPERR09G06920, LPERR09G08210, LPERR06G17540, LPERR06G08420, LPERR10G14240, LPERR09G10910, LPERR12G06820, LPERR07G12420, LPERR03G20900, LPERR10G06090, LPERR01G37470, LPERR10G01480, LPERR02G29670, LPERR05G01720, LPERR08G15190, LPERR10G14480, LPERR08G09770, LPERR02G16120, LPERR07G12250, LPERR10G02310, LPERR06G16580, LPERR08G02450,
LPERR05G10390, LPERR05G19660, LPERR07G20020, LPERR01G16850, LPERR03G30240, LPERR02G11710, EPlLPEG00000001310, LPERR09G09460, LPERR07G14820, LPERR04G26070, LPERR09G07290, LPERR12G12390, LPERR03G13830, LPERR06G08450, LPERR10G05780, LPERR01G12240, LPERR07G10450, LPERR02G19460, LPERR09G05950, LPERR01G08660, LPERR11G04250, LPERR02G16090, LPERR01G16640, LPERR03G29390, LPERR01G37610,
LPERR08G17810, LPERR04G10650, LPERR12G13040, LPERR11G00070, LPERR03G14020, LPERR01G38580, LPERR12G13350, LPERR06G08160, LPERR01G36880, LPERR09G04910, LPERR03G32060, LPERR09G06020, LPERR03G11570, LPERR03G12260, LPERR05G19640, LPERR12G13720, LPERR03G20820, LPERR10G12500, LPERR01G28880, LPERR07G20140, LPERR10G14140, LPERR01G31910, LPERR09G04600, LPERR07G16220, LPERR09G11320,
LPERR05G08830, LPERR05G14550, LPERR08G11530, LPERR04G00420, LPERR12G16810, LPERR06G18340, LPERR06G14810, LPERR06G16690, LPERR06G22180, LPERR01G28990, LPERR12G03960, LPERR01G06220, LPERR04G15910, LPERR06G05460, LPERR01G25280, LPERR02G09100, LPERR03G25800, LPERR06G08070, LPERR07G17100, LPERR01G19240, LPERR03G07310, LPERR06G05300, LPERR02G03270, LPERR01G17210, LPERR07G15280,
LPERR05G17040, LPERR08G15790, LPERR07G10350, LPERR12G11200, LPERR07G13490, LPERR12G06000, LPERR04G07380, LPERR03G27370, LPERR03G15460, LPERR12G11090, LPERR06G22650, LPERR03G22840, LPERR01G16880, LPERR06G04980, LPERR04G14690, LPERR02G08700, LPERR02G02990, LPERR11G10660, LPERR09G04920, LPERR01G09030, LPERR03G15610, LPERR03G23980, LPERR03G12660, LPERR01G16160, LPERR03G12170,
LPERR01G38960, LPERR05G15070, LPERR06G18250, LPERR02G21250, LPERR02G26540, LPERR03G18900, LPERR03G26030, LPERR10G14920, LPERR01G23360, LPERR08G11580, LPERR09G12550, LPERR02G25590, LPERR01G14830, LPERR11G16630, LPERR04G21990, LPERR06G21790, LPERR05G08260, LPERR12G12990, LPERR04G23940, LPERR05G09090, LPERR05G00350, LPERR02G03210, LPERR07G23860, LPERR01G26620, LPERR08G13900,
LPERR01G08860, LPERR01G02110, LPERR02G26030, LPERR01G29940, LPERR02G06630, LPERR04G01920, LPERR12G03630, LPERR01G15660, LPERR01G27360, LPERR05G13840, LPERR12G09090, LPERR06G04030, LPERR03G24790, LPERR03G15810, LPERR03G33460, LPERR03G10670, LPERR11G07620, LPERR10G12790, LPERR11G17240, LPERR02G13460, LPERR02G03800, LPERR01G32200, LPERR04G26160, LPERR06G23700, LPERR11G00330,
LPERR03G29800, LPERR02G30280, LPERR05G16140, LPERR01G26280, LPERR04G16810, LPERR03G05400, LPERR08G05840, LPERR07G20540, LPERR10G00660, LPERR11G05890, LPERR10G03150, LPERR11G16570, LPERR06G06380, LPERR09G05170, LPERR09G11200, LPERR03G06500, LPERR08G10870, LPERR05G17290, LPERR10G10010, LPERR10G11610, LPERR04G17140, COQ5, LPERR01G07170, LPERR11G05790, LPERR03G01250,
LPERR01G15540, LPERR11G17150, LPERR05G19710, LPERR08G15370, LPERR01G26690, LPERR04G06340, LPERR01G35870, LPERR03G14950, LPERR05G12300, LPERR12G15870, LPERR06G10100, LPERR01G00710, LPERR05G19270, LPERR08G03040, LPERR09G15640, LPERR01G27170, LPERR03G28080, LPERR01G07220, LPERR03G13860, LPERR06G03150, LPERR10G09290, LPERR03G16740, LPERR03G17590, LPERR02G24650, LPERR10G12280,
LPERR05G23330, LPERR01G03820, LPERR05G18480, LPERR10G08340, LPERR06G09480, LPERR08G18740, LPERR05G06990, LPERR05G09860, EPlLPEG00000001296, LPERR05G01310, LPERR05G09980, LPERR07G14810, LPERR12G00080, LPERR07G11520, LPERR03G03200, LPERR02G02060, LPERR11G03100, LPERR11G01450, LPERR05G01770, LPERR09G10900, LPERR08G12020, LPERR03G20330, LPERR10G10760, LPERR04G13140, LPERR10G06680,
LPERR06G04000, LPERR11G02700, LPERR11G05700, LPERR07G05290, LPERR09G05700, LPERR04G00870, LPERR07G13340, LPERR12G05400, LPERR04G25460, LPERR06G18130, LPERR08G05490, LPERR02G20150, LPERR08G20700, LPERR09G02220, LPERR01G39150, LPERR02G10020, LPERR06G16110, LPERR03G19440, LPERR05G15780, LPERR04G12050, LPERR08G19470, LPERR08G16540, LPERR07G03370, LPERR09G00650, LPERR02G13680,
LPERR11G12390, LPERR11G00730, LPERR06G11060, LPERR02G23190, LPERR03G22400, LPERR11G15940, LPERR01G17850, LPERR03G09010, LPERR04G24760, LPERR10G14330, LPERR12G14500, LPERR04G18480, LPERR12G14820, LPERR06G06620, LPERR06G23490, LPERR05G11590, LPERR11G00590, LPERR09G15780, LPERR03G04260, LPERR02G29700, LPERR11G07080, LPERR01G30130, LPERR05G18880, LPERR07G19310, LPERR06G00080,
LPERR04G17240, LPERR06G05030, LPERR02G10700, LPERR01G39500, LPERR08G04560, LPERR09G05410, LPERR01G11470, LPERR03G08890, LPERR02G00860, LPERR01G10060, LPERR08G02780, LPERR09G09340, LPERR02G13160, LPERR05G18810, LPERR12G10050, LPERR05G08960, LPERR07G09470, LPERR07G13540, LPERR04G15330, LPERR08G12550, LPERR09G09090, LPERR04G24270, LPERR07G23640, LPERR12G14700, LPERR09G07430,
LPERR08G03280, LPERR12G08950, LPERR07G07610, LPERR01G37540, LPERR01G10300, LPERR08G06250, LPERR08G12350, LPERR04G25540, LPERR06G02410, LPERR07G11810, LPERR11G14700, LPERR03G09690, LPERR01G00750, LPERR06G18500, LPERR08G06030, LPERR06G22360, LPERR11G20390, LPERR03G34230, LPERR03G28400, LPERR03G21530, LPERR10G08000, LPERR08G06240, LPERR08G18770, LPERR04G16570, LPERR04G08180,
LPERR07G19700, LPERR03G24340, LPERR03G17460, LPERR09G11950, LPERR03G35160, LPERR05G19400, LPERR03G31990, LPERR11G08250, LPERR10G10720, LPERR01G34750, LPERR05G22120, LPERR01G16530, LPERR11G04330, LPERR01G06130, LPERR05G18130, LPERR05G16640, LPERR11G06420, LPERR05G08840, LPERR03G18890, LPERR04G02530, LPERR08G01460, LPERR01G30280, LPERR02G00590, LPERR10G06710, LPERR05G16920,
LPERR08G17720, LPERR03G27790, LPERR03G30430, LPERR07G08830, LPERR01G33250, LPERR01G39190, LPERR08G20800, LPERR05G23070, LPERR10G02350, LPERR09G10610, LPERR01G17360, LPERR08G01510, LPERR04G18990, LPERR12G03640, LPERR01G11730, LPERR01G38950, LPERR08G15110, LPERR02G07610, EPlLPEG00000001414, LPERR01G12880, LPERR03G00410, LPERR05G18270, LPERR12G05710, LPERR12G13670, LPERR11G13840,
LPERR07G19150, LPERR12G16470, LPERR03G14170, LPERR05G17540, LPERR09G13050, EPlLPEG00000000651, LPERR09G11420, LPERR08G02340, LPERR04G18120, LPERR12G06280, LPERR01G34620, LPERR11G05010, LPERR04G06010, LPERR10G06240, LPERR01G10460, LPERR01G29160, LPERR05G07200, LPERR01G00520, LPERR08G12240, LPERR04G13310, LPERR08G20490, LPERR12G03530, LPERR07G20850, GATB, LPERR10G10640,
LPERR09G04220, LPERR03G00490, LPERR02G14750, LPERR06G13930, LPERR02G18350, LPERR07G12700, LPERR10G11540, LPERR02G01630, LPERR01G36860, LPERR05G13130, LPERR01G27590, LPERR02G30730, LPERR04G25400, LPERR08G01430, LPERR01G04330, LPERR07G17640, LPERR05G11960, LPERR09G11400, LPERR09G04470, LPERR10G11800, LPERR10G07180, LPERR07G06150, LPERR03G25290, LPERR01G35560, LPERR03G31000,
LPERR07G23990, LPERR01G04620, LPERR03G01290, LPERR10G06180, LPERR11G20410, LPERR04G12370, LPERR11G03190, LPERR10G04260, LPERR10G13260, LPERR07G19920, LPERR05G05430, LPERR08G06920, LPERR05G05380, LPERR06G07530, LPERR01G03400, LPERR08G06810, LPERR07G05490, LPERR11G07450, EPlLPEG00000001326, EPlLPEG00000000872, LPERR01G23290, LPERR03G34580, LPERR02G19530, LPERR11G16470, LPERR02G06460,
LPERR02G24720, LPERR11G10300, LPERR01G16700, LPERR09G07100, LPERR12G13780, LPERR06G05740, LPERR06G15010, LPERR11G13250, LPERR03G17290, LPERR05G16720, LPERR01G13510, LPERR01G39410, LPERR01G25390, LPERR06G12440, LPERR10G15320, LPERR07G15850, LPERR02G08640, LPERR02G29870, LPERR08G09360, LPERR02G19810, LPERR04G12970, LPERR04G11980, LPERR04G12680, LPERR02G11050, LPERR08G10150,
EPlLPEG00000000968, LPERR08G05420, LPERR06G20640, LPERR06G03360, LPERR09G05150, LPERR12G01160, LPERR10G07470, LPERR06G21740, LPERR01G04310, LPERR11G09840, LPERR12G16880, LPERR02G12960, LPERR05G09270, LPERR01G08680, LPERR12G04590, LPERR01G26560, LPERR04G24980, LPERR05G08660, LPERR05G07070, LPERR01G16270, LPERR03G25610, LPERR02G12760, LPERR11G06070, LPERR08G15990, LPERR06G07360,
LPERR02G16930, LPERR12G00820, LPERR08G08900, LPERR01G17720, LPERR07G11490, LPERR10G09940, LPERR10G03110, LPERR01G09470, LPERR10G10500, LPERR01G21120, LPERR06G15150, LPERR05G09510, LPERR08G18000, LPERR03G31060, LPERR05G12690, LPERR11G08780, EPlLPEG00000001811, LPERR06G09720, LPERR03G09360, LPERR06G22980, LPERR08G15180, LPERR02G10210, LPERR06G05820, LPERR09G11810, LPERR06G13340,
LPERR02G04170, LPERR03G07200, LPERR03G25580, LPERR02G22190, LPERR03G02300, LPERR03G19630, LPERR02G19240, LPERR01G37370, LPERR03G19230, LPERR03G33490, LPERR01G36410, LPERR03G17650, LPERR06G10040, LPERR10G09790, LPERR12G07180, LPERR06G18360, LPERR02G03150, LPERR02G06360, LPERR01G21600, LPERR02G03350, LPERR04G01540, LPERR06G17600, LPERR05G11340, LPERR10G13090, LPERR08G11410,
LPERR08G02400, LPERR08G18020, LPERR03G02900, LPERR01G12320, LPERR10G12710, LPERR05G22090, LPERR02G10460, LPERR12G11840, LPERR09G05580, LPERR01G35840, LPERR03G08450, LPERR12G04240, LPERR11G17700, LPERR01G16840, LPERR09G13780, LPERR07G23980, LPERR08G09080, LPERR01G26750, LPERR05G08760, LPERR03G33260, LPERR12G03010, LPERR05G16390, LPERR06G07900, LPERR08G12710, LPERR08G13810,
LPERR07G04380, LPERR07G10220, LPERR09G00940, LPERR07G07930, LPERR09G08660, LPERR09G04840, LPERR05G02760, LPERR03G13090, LPERR08G04000, LPERR10G08080, LPERR02G14140, LPERR01G11630, LPERR04G01640, LPERR10G10750, LPERR12G13270, LPERR03G30260, LPERR05G02490, LPERR02G28970, LPERR04G10180, LPERR05G07310, LPERR02G24410, LPERR03G21660, LPERR01G10660, LPERR01G37450, LPERR02G19330,
LPERR07G18750, LPERR02G21670, LPERR05G08810, LPERR03G05500, LPERR03G01740, LPERR04G21590, LPERR01G09930, LPERR06G10810, LPERR09G11550, LPERR05G10940, LPERR11G16800, LPERR04G12450, LPERR01G10350, LPERR09G12840, LPERR05G10580, LPERR03G20220, LPERR09G06200, LPERR05G09340, LPERR04G16150, LPERR01G28060, LPERR02G14600, LPERR01G00650, LPERR02G03370, LPERR01G32470, LPERR02G01620,
LPERR03G24740, LPERR01G10630, LPERR10G03060, LPERR01G00550, EPlLPEG00000001332, LPERR02G13550, LPERR03G02330, LPERR07G24160, LPERR02G07150, LPERR03G31050, LPERR08G11630, LPERR07G23370, LPERR03G30120, LPERR01G15440, LPERR11G10930, LPERR01G11460, LPERR07G11270, LPERR02G06680, LPERR03G31410, LPERR02G29360, LPERR01G15010, LPERR09G10000, LPERR10G00790, LPERR10G08970, LPERR04G21960,
LPERR10G04610, LPERR05G15130, LPERR03G31830, LPERR06G20620, LPERR02G01560, LPERR05G23310, LPERR05G19010, LPERR03G28530, LPERR01G35810, LPERR07G19620, LPERR11G12260, LPERR04G24800, LPERR04G08650, LPERR04G23180, LPERR11G04400, LPERR05G05950, LPERR12G00880, LPERR02G24460, LPERR04G11270, LPERR08G19640, LPERR02G06940, LPERR02G05980, LPERR02G03890, LPERR02G26400, LPERR11G15980,
LPERR12G15610, LPERR11G09690, LPERR01G39260, LPERR01G13980, LPERR09G01890, LPERR05G13190, LPERR03G27450, LPERR06G16670, LPERR03G30700, LPERR01G07210, LPERR10G10270, LPERR02G04220, LPERR09G07190, LPERR06G19780, LPERR04G20890, LPERR03G08760, LPERR12G13950, LPERR05G05850, LPERR03G23230, LPERR12G12910, LPERR03G21200, LPERR10G11960, LPERR08G06520, LPERR03G13700, LPERR08G16940,
LPERR02G19570, LPERR12G12080, LPERR07G19290, LPERR03G24270, LPERR05G04410, LPERR08G15240, LPERR03G05750, LPERR05G00270, LPERR11G04240, LPERR07G04620, LPERR09G05080, LPERR02G28860, LPERR01G07260, LPERR01G16130, LPERR07G05680, LPERR11G19000, LPERR04G16730, LPERR06G02330, LPERR02G27720, LPERR06G22140, LPERR04G16540, LPERR01G25000, LPERR08G12660, LPERR08G03060, LPERR12G07240,
LPERR12G07430, LPERR05G20350, LPERR09G06940, LPERR07G10070, LPERR05G01960, LPERR01G35240, LPERR04G25090, LPERR03G14830, LPERR01G18390, LPERR12G13330, LPERR06G05660, LPERR06G03400, LPERR06G05430, LPERR11G14230, LPERR04G06980, LPERR01G06820, LPERR02G10730, LPERR09G14660, LPERR03G28910, LPERR09G02750, LPERR06G17340, LPERR02G02960, LPERR08G20200, LPERR06G07760, LPERR10G05100,
LPERR01G26570, LPERR03G19130, LPERR02G08970, LPERR06G07450, LPERR10G14900, LPERR04G05060, LPERR05G13720, LPERR03G00290, LPERR01G01350, LPERR07G05500, LPERR01G05990, LPERR11G09140, LPERR11G08970, LPERR07G02360, LPERR03G23770, LPERR09G04080, LPERR12G07950, LPERR06G04850, LPERR06G12850, LPERR02G19040, EPlLPEG00000001173, LPERR08G02500, LPERR08G17400, LPERR07G12610, LPERR10G08960,
LPERR08G02670, LPERR05G19630, LPERR05G23880, LPERR07G14770, LPERR04G03850, LPERR01G38020, LPERR08G11770, LPERR06G17820, LPERR10G11150, LPERR09G12780, LPERR04G13680, LPERR02G06070, LPERR01G05640, LPERR11G07880, LPERR09G14790, LPERR01G24890, LPERR08G19130, LPERR03G26660, LPERR12G03940, LPERR01G02230, LPERR04G14390, LPERR02G01370, LPERR04G06290, LPERR05G10440, LPERR02G06870,
LPERR01G13460, LPERR01G27610, LPERR04G20590, LPERR01G17940, LPERR10G02990, LPERR01G18320, LPERR04G21030, LPERR05G16270, LPERR06G23210, LPERR09G05430, LPERR05G23290, LPERR06G02520, LPERR03G22120, LPERR07G19650, LPERR04G14360, LPERR11G06080, LPERR01G33840, LPERR10G07060, LPERR07G20200, LPERR07G24210, LPERR08G12620, LPERR05G04230, LPERR01G00610, LPERR05G03030, LPERR09G00240,
LPERR04G22690, LPERR02G18950, LPERR07G03890, LPERR02G09150, LPERR01G35850, LPERR06G23780, LPERR09G04050, LPERR12G09270, LPERR05G01590, LPERR04G22050, LPERR01G10200, LPERR08G06910, LPERR04G21080, LPERR05G15330, LPERR08G09020, LPERR06G06040, LPERR01G06240, LPERR11G07160, LPERR01G22870, LPERR07G04900, LPERR09G14950, LPERR03G14120, LPERR03G16050, LPERR05G18180, LPERR11G17950,
LPERR02G12220, LPERR01G05410, LPERR02G27290, LPERR10G06930, LPERR04G13770, LPERR04G07060, LPERR07G07530, LPERR01G03860, LPERR02G24870, LPERR04G02960, LPERR06G12800, LPERR07G18800, LPERR07G02810, LPERR12G08430, LPERR04G01190, LPERR07G00040, LPERR04G10940, LPERR01G39970, LPERR01G08710, LPERR07G22710, LPERR01G07020, LPERR04G17450, LPERR04G25770, LPERR12G04350, LPERR06G01850,
LPERR07G03580, LPERR04G22550, LPERR11G08470, LPERR12G13420, LPERR05G23560, LPERR12G13650, LPERR12G12020, LPERR01G25050, LPERR06G16250, LPERR11G05570, LPERR04G12040, LPERR03G07190, LPERR04G13420, LPERR11G13700, LPERR03G26890, LPERR09G11370, LPERR07G00830, LPERR05G00370, LPERR09G07520, LPERR12G07760, LPERR05G20510, LPERR03G31290, LPERR12G13060, LPERR04G22340, LPERR01G15430,
LPERR05G23870, LPERR07G02500, LPERR08G08800, LPERR02G04990, LPERR03G28270, LPERR06G09670, LPERR02G31960, LPERR12G14010, LPERR01G22950, LPERR02G31270, LPERR11G00770, LPERR01G05930, LPERR06G00660, LPERR08G06790, LPERR12G16270, LPERR03G32130, LPERR06G08310, LPERR07G08360, LPERR03G11680, LPERR05G02540, LPERR08G15940, LPERR10G03400, LPERR05G17050, LPERR01G17540, LPERR09G12430,
LPERR03G10580, LPERR02G28220, LPERR12G14720, LPERR07G21260, LPERR07G05390, LPERR02G27310, LPERR04G01430, LPERR08G18140, LPERR05G05500, LPERR09G00980, LPERR09G09740, EPlLPEG00000000211, LPERR08G18070, LPERR03G22610, LPERR01G35460, LPERR11G02290, LPERR07G12790, LPERR01G19260, LPERR09G11630, LPERR10G04780, LPERR02G26930, LPERR01G04610, LPERR02G04340, LPERR04G03530, LPERR01G20990,
EPlLPEG00000001311, LPERR02G11440, LPERR06G14160, LPERR01G38050, LPERR01G28810, LPERR09G09930, LPERR08G12830, LPERR12G12860, LPERR09G06460, LPERR09G11160, LPERR01G00540, LPERR05G04660, LPERR05G11320, LPERR06G06840, LPERR01G22940, LPERR02G23450, LPERR03G23990, LPERR12G12920, LPERR11G01620, LPERR06G02730, LPERR02G12750, LPERR09G03770, LPERR07G08090, LPERR01G09260, LPERR11G15360,
LPERR07G06230, LPERR03G21930, LPERR10G11630, LPERR08G13020, LPERR01G02370, LPERR08G18290, LPERR01G17090, LPERR05G23220, LPERR10G03810, LPERR08G13190, LPERR01G25740, LPERR04G00170, LPERR04G26250, LPERR07G21170, EPlLPEG00000001392, LPERR12G11290, LPERR06G12570, LPERR04G08870, LPERR06G10500, LPERR12G14270, LPERR04G12830, LPERR07G10900, LPERR05G20530, LPERR03G18300, LPERR08G11220,
LPERR05G10070, LPERR04G18530, LPERR07G03860, LPERR11G12120, LPERR03G16180, LPERR12G01270, LPERR03G16900, LPERR08G19420, LPERR09G08680, LPERR06G18980, LPERR02G15880, LPERR03G15150, LPERR07G05420, LPERR10G03840, LPERR08G02550, LPERR07G02750, LPERR12G03410, LPERR05G06350, LPERR03G34200, LPERR01G02740, LPERR07G09680, LPERR11G15790, LPERR03G04000, LPERR09G12700, LPERR03G23400,
LPERR03G19100, MED6, EPlLPEG00000000647, LPERR02G05020, LPERR10G02790, LPERR09G07470, LPERR12G13750, LPERR05G03930, LPERR05G01460, LPERR07G09060, LPERR10G10350, LPERR05G22950, LPERR03G30300, LPERR05G01650, LPERR08G17030, LPERR07G09850, LPERR01G16030, LPERR02G04060, LPERR12G15530, LPERR01G18440, LPERR01G30190, LPERR12G03090, LPERR02G19420, LPERR09G16300, LPERR01G35110,
LPERR08G20500, LPERR02G24160, LPERR10G07660, LPERR01G27700, LPERR03G01840, LPERR12G17090, LPERR07G02990, LPERR08G14000, LPERR06G06960, LPERR01G24730, LPERR12G09590, MED11, LPERR04G24550, LPERR03G09780, LPERR12G10750, LPERR07G15920, LPERR05G01620, LPERR11G10520, LPERR01G40210, LPERR11G17910, LPERR11G20490, LPERR10G01660, LPERR11G07100, LPERR09G13250, LPERR07G23650,
LPERR02G16920, LPERR03G35110, LPERR03G03520, LPERR04G08080, LPERR07G00910, LPERR01G04480, LPERR01G33580, LPERR12G15700, LPERR09G01840, LPERR12G02440, LPERR10G06940, LPERR08G02940, LPERR12G02320, LPERR05G22830, LPERR08G15640, LPERR11G07110, LPERR01G33690, LPERR10G10530, LPERR11G01500, LPERR06G01940, LPERR04G20350, LPERR12G09650, EPlLPEG00000001596, EPlLPEG00000000040, LPERR03G03110,
LPERR03G33120, LPERR04G14270, LPERR06G10400, LPERR06G00330, LPERR06G02100, LPERR02G01810, LPERR07G22160, LPERR04G19400, LPERR10G10230, LPERR02G28550, LPERR11G08510, LPERR02G28880, LPERR01G35520, LPERR09G10980, LPERR08G05170, EPlLPEG00000001978, LPERR09G14600, LPERR08G03310, LPERR04G08680, LPERR07G03500, LPERR05G10920, LPERR07G20030, LPERR07G02540, LPERR01G38440, LPERR07G03610,
EPlLPEG00000000999, LPERR08G02610, LPERR03G20440, LPERR05G22460, LPERR05G03390, LPERR01G34660, LPERR05G18240, LPERR12G09920, LPERR05G09790, LPERR06G18400, LPERR10G06280, LPERR11G12370, LPERR08G00100, LPERR01G14370, LPERR02G10800, LPERR08G18880, LPERR11G04490, LPERR05G11680, EPlLPEG00000001790, LPERR07G21590, LPERR12G11680, LPERR02G08540, EIF6, LPERR08G20170, LPERR03G32800,
LPERR02G16270, LPERR07G23520, LPERR03G23830, LPERR05G08640, LPERR08G07440, LPERR11G18700, LPERR02G14590, LPERR06G14710, LPERR04G03780, LPERR02G06830, LPERR04G06360, LPERR11G03770, LPERR06G00070, LPERR01G34080, LPERR07G03850, LPERR02G02940, LPERR02G13690, LPERR05G02700, LPERR01G01490, LPERR05G04540, LPERR10G01030, LPERR12G02920, LPERR06G16230, LPERR03G06120, LPERR06G22530,
LPERR12G16260, LPERR01G35780, LPERR07G13690, LPERR05G12640, LPERR03G02470, LPERR04G22310, LPERR03G02280, LPERR01G05540, LPERR03G21040, LPERR03G27430, LPERR03G15240, LPERR11G12710, LPERR05G07000, LPERR08G17800, LPERR03G10420, LPERR08G13630, LPERR04G08960, LPERR03G06180, LPERR07G13910, EPlLPEG00000001325, LPERR11G15270, LPERR05G10170, LPERR01G37170, LPERR02G11180, LPERR07G03360,
LPERR05G15260, LPERR06G20160, LPERR07G05600, LPERR11G10040, LPERR09G02800, LPERR01G12760, LPERR03G08690, LPERR03G08170, LPERR01G25360, LPERR11G02510, LPERR04G20960, LPERR10G06260, LPERR03G30290, LPERR09G10670, LPERR06G16400, LPERR09G00230, LPERR05G10560, LPERR07G18360, LPERR06G22460, LPERR03G31170, LPERR08G12070, LPERR07G23880, LPERR01G19090, LPERR11G09010, LPERR08G08540,
LPERR01G12640, LPERR09G02960, LPERR09G05710, LPERR01G32180, LPERR09G15930, LPERR11G00920, LPERR03G26430, LPERR02G25680, LPERR05G18560, LPERR02G11580, LPERR11G10440, LPERR03G09120, LPERR08G12380, LPERR10G14550, LPERR11G05270, LPERR02G03610, LPERR08G20510, LPERR08G13610, LPERR07G02220, LPERR01G05940, EPlLPEG00000001367, LPERR11G05020, LPERR01G34590, LPERR01G24740, LPERR11G01610,
LPERR11G04180, LPERR06G03650, LPERR11G07530, LPERR03G20870, LPERR10G12300, LPERR11G02740, LPERR11G01050, LPERR02G04010, LPERR03G15830, LPERR01G13740, LPERR05G12710, LPERR10G12990, LPERR08G13340, LPERR03G15000, LPERR09G14080, LPERR04G10260, LPERR01G34970, LPERR10G00020, LPERR07G07860, LPERR07G07600, LPERR01G26720, LPERR11G15180, LPERR08G10090, LPERR02G09490, LPERR10G00610,
LPERR09G15560, LPERR04G07500, LPERR01G37100, LPERR04G00140, LPERR03G14160, LPERR06G17460, LPERR09G10990, LPERR09G05990, LPERR01G38770, LPERR07G04450, LPERR09G12130, LPERR05G01140, LPERR08G12280, LPERR06G22900, LPERR02G14490, LPERR02G31580, LPERR12G04410, LPERR07G05700, LPERR04G05550, LPERR07G04000, LPERR01G01870, LPERR07G18720, LPERR04G17250, LPERR06G21220, LPERR10G09690,
LPERR03G01870, LPERR03G03910, LPERR03G35620, LPERR03G01730, LPERR07G12280, LPERR01G36920, LPERR01G31690, LPERR06G11660, LPERR06G07390, LPERR05G02480, LPERR09G03950, LPERR08G02700, LPERR06G09080, LPERR01G09560, LPERR03G09800, LPERR05G12040, LPERR01G27370, LPERR08G08110, LPERR02G21910, LPERR02G28900, LPERR12G10650, LPERR06G10660, LPERR05G19960, LPERR10G14680, LPERR07G18810,
LPERR02G18210, LPERR11G13610, LPERR01G29770, LPERR07G05410, LPERR01G03300, LPERR02G20730, LPERR05G21330, LPERR08G14100, LPERR05G10100, LPERR09G10230, LPERR01G02970, LPERR05G01450, LPERR01G13430, LPERR03G33080, LPERR02G30090, LPERR02G11930, LPERR09G10420, LPERR01G38220, LPERR07G00590, LPERR01G01990, LPERR11G09380, EPlLPEG00000001573, LPERR08G03990, LPERR03G09610, LPERR09G11900,
LPERR05G16120, LPERR12G12970, LPERR08G02440, LPERR04G04340, LPERR04G24750, LPERR02G30390, LPERR12G08990, LPERR07G11860, LPERR06G14980, LPERR08G04740, LPERR12G04330, LPERR04G21630, LPERR08G09630, LPERR10G02260, LPERR05G19840, LPERR05G14560, LPERR08G10170, LPERR03G05670, LPERR02G15330, LPERR12G15160, LPERR07G16060, LPERR09G06780, LPERR11G05150, LPERR04G09210, LPERR12G15920,
LPERR03G02820, LPERR02G15990, LPERR02G12610, LPERR12G00410, LPERR08G03710, LPERR01G23810, LPERR09G11870, EPlLPEG00000001049, LPERR03G12180, LPERR03G34800, LPERR02G26170, LPERR02G26130, LPERR12G05210, LPERR11G18660, LPERR10G06390, LPERR06G22760, LPERR06G00460, LPERR05G10890, LPERR03G20180, LPERR01G16610, LPERR01G36480, LPERR03G34970, LPERR06G08120, LPERR03G25080, LPERR04G11260,
LPERR01G11020, LPERR04G04070, LPERR02G03140, LPERR06G05950, LPERR11G17320, LPERR03G33890, LPERR04G04640, EPlLPEG00000001563, LPERR06G15630, LPERR05G08160, LPERR08G17730, LPERR03G24080, LPERR01G08800, LPERR06G01020, LPERR02G12800, LPERR02G28470, LPERR10G07900, LPERR02G09180, LPERR01G37300, LPERR12G11240, LPERR02G17050, LPERR04G16910, LPERR02G25090, LPERR01G19400, LPERR08G17490,
LPERR04G23970, LPERR08G17840, LPERR02G18540, LPERR09G05500, LPERR07G17230, LPERR04G01520, LPERR08G13060, LPERR02G20130, LPERR01G28870, LPERR03G24760, LPERR06G18070, LPERR10G12000, LPERR07G16770, LPERR07G22020, LPERR04G07520, LPERR05G04790, LPERR01G16180, LPERR12G09430, LPERR05G12350, LPERR02G13190, LPERR05G07270, LPERR02G25750, EPlLPEG00000001413, LPERR10G13770, LPERR11G16760,
LPERR04G08190, LPERR01G34260, LPERR05G19150, LPERR08G18930, LPERR12G09330, LPERR01G19350, PURA, LPERR01G17980, LPERR09G08520, LPERR07G16170, LPERR02G11060, LPERR01G16480, LPERR10G05670, LPERR09G12820, LPERR04G09770, LPERR08G03360, LPERR07G04340, LPERR08G19590, LPERR07G21730, LPERR09G02820, EPlLPEG00000001344, LPERR02G16560, LPERR06G17980, LPERR11G04160, LPERR05G03420,
LPERR06G04650, LPERR10G05370, LPERR09G15840, LPERR02G04350, LPERR03G08730, LPERR11G01840, LPERR07G18330, LPERR06G13510, LPERR02G04160, LPERR08G11420, LPERR04G17510, LPERR02G04550, LPERR11G16190, LPERR03G02060, LPERR12G09990, LPERR09G05530, LPERR06G12790, LPERR05G14750, LPERR07G01940, LPERR10G07350, LPERR04G01280, LPERR01G22680, LPERR11G11810, LPERR04G00330, LPERR11G13450,
LPERR04G12540, LPERR01G15910, LPERR11G03630, LPERR02G23520, LPERR07G18710, LPERR06G15870, LPERR11G06630, LPERR12G07580, LPERR03G09710, LPERR06G07130, LPERR03G33140, LPERR03G24010, LPERR10G14800, LPERR02G11640, LPERR02G00460, LPERR08G18610, LPERR04G00120, LPERR04G08210, LPERR02G02410, LPERR05G11100, LPERR02G29490, LPERR07G07430, LPERR11G12730, LPERR03G15210, LPERR12G14770,
LPERR04G01550, LPERR12G11030, LPERR03G34500, LPERR06G18670, LPERR10G07960, LPERR01G21080, LPERR09G08380, LPERR10G03730, LPERR06G07090, LPERR02G06000, LPERR08G15300, LPERR07G11950, LPERR10G10610, LPERR08G10180, LPERR06G08320, LPERR02G00610, LPERR08G12460, LPERR05G18040, LPERR01G21480, LPERR03G34560, LPERR01G21270, LPERR03G07680, LPERR10G08020, LPERR01G29400, LPERR09G03590,
LPERR05G00590, LPERR08G02330, LPERR11G07270, LPERR12G16650, LPERR10G07270, LPERR02G11080, LPERR04G17050, LPERR02G09130, LPERR01G23280, LPERR02G22900, LPERR07G19500, LPERR05G17000, LPERR03G00240, LPERR06G05210, LPERR03G15500, LPERR04G22940, LPERR07G02330, LPERR11G06530, LPERR07G11440, LPERR04G24520, LPERR07G18240, LPERR11G01350, LPERR01G30730, LPERR07G18880, LPERR09G14830,
LPERR06G20690, LPERR08G09490, LPERR07G09440, LPERR04G06220, LPERR11G03380, LPERR11G08620, EPlLPEG00000000669, LPERR03G06340, LPERR09G03750, LPERR09G05910, LPERR01G11790, LPERR02G19850, LPERR08G10370, LPERR08G15970, LPERR06G14390, LPERR09G15790, LPERR08G08150, LPERR12G07300, LPERR09G11720, LPERR10G13500, LPERR01G22970, LPERR01G04130, LPERR01G08030, LPERR02G04330, LPERR04G24580
